MapMan bin: DNA damage response > DNA damage sensing and signalling > DNA damage checkpoint activation > 9-1-1 DNA damage sensor complex > component RAD9
Species: Triticum dicoccoides
Database: MapMan bin assignment (PLAZA 5.0)
Identifier: 14.1.3.2.1
Parent bin: DNA damage response > DNA damage sensing and signalling > DNA damage checkpoint activation > 9-1-1 DNA damage sensor complex

Genes assigned to this bin (1):
- LOC119296135 (cell cycle checkpoint control protein RAD9B-like)
